L-histidine biosynthesis in Companilactobacillus halodurans

Class: Amino-acid biosynthesis. Proteins placed by automatic annotation (unreviewed entries).

Sub-pathway: L-histidine from 5-phospho-alpha-D-ribose 1-diphosphate
Step 1 of 9: ATP phosphoribosyltransferase (EC 2.4.2.17). Genes: hisG (FHL05_01155, A0A5P0ZPR5)
  1-(5-phospho-beta-D-ribosyl)-ATP + diphosphate = 5-phospho-alpha-D-ribose 1-diphosphate + ATP [RHEA:18473]
Step 2 of 9: phosphoribosyl-ATP diphosphatase (EC 3.6.1.31). Genes: hisE (FHL05_01120, A0A5P0ZPC3)
  1-(5-phospho-beta-D-ribosyl)-ATP + H2O = 1-(5-phospho-beta-D-ribosyl)-5'-AMP + diphosphate + H(+) [RHEA:22828]
Step 3 of 9: phosphoribosyl-AMP cyclohydrolase (EC 3.5.4.19); phosphoribosyl-ATP diphosphatase (EC 3.6.1.31). Genes: hisI (FHL05_01125, A0A5P0ZU99)
  1-(5-phospho-beta-D-ribosyl)-5'-AMP + H2O = 1-(5-phospho-beta-D-ribosyl)-5-[(5-phospho-beta-D-ribosylamino)methylideneamino]imidazole-4-carboxamide [RHEA:20049]
  1-(5-phospho-beta-D-ribosyl)-ATP + H2O = 1-(5-phospho-beta-D-ribosyl)-5'-AMP + diphosphate + H(+) [RHEA:22828]
Step 4 of 9: 1-(5-phosphoribosyl)-5-[(5-phosphoribosylamino)methylideneamino]imidazole-4-carboxamide isomerase (EC 5.3.1.16). Genes: hisA (FHL05_01135, A0A5P0ZTZ2)
  1-(5-phospho-beta-D-ribosyl)-5-[(5-phospho-beta-D-ribosylamino)methylideneamino]imidazole-4-carboxamide = 5-[(5-phospho-1-deoxy-D-ribulos-1-ylimino)methylamino]-1-(5-phospho-beta-D-ribosyl)imidazole-4-carboxamide [RHEA:15469]
Step 5 of 9: imidazole glycerol-phosphate synthase (EC 4.3.2.10). Genes: hisF (FHL05_01130, A0A5P0ZP81)
  5-[(5-phospho-1-deoxy-D-ribulos-1-ylimino)methylamino]-1-(5-phospho-beta-D-ribosyl)imidazole-4-carboxamide + L-glutamine = D-erythro-1-(imidazol-4-yl)glycerol 3-phosphate + 5-amino-1-(5-phospho-beta-D-ribosyl)imidazole-4-carboxamide + L-glutamate + H(+) [RHEA:24793]
Step 5 of 9: imidazole glycerol-phosphate synthase (EC 4.3.2.10); glutaminase (EC 3.5.1.2). Genes: hisH (FHL05_01140, A0A5P0ZPD6)
  5-[(5-phospho-1-deoxy-D-ribulos-1-ylimino)methylamino]-1-(5-phospho-beta-D-ribosyl)imidazole-4-carboxamide + L-glutamine = D-erythro-1-(imidazol-4-yl)glycerol 3-phosphate + 5-amino-1-(5-phospho-beta-D-ribosyl)imidazole-4-carboxamide + L-glutamate + H(+) [RHEA:24793]
  L-glutamine + H2O = L-glutamate + NH4(+) [RHEA:15889]
Step 6 of 9: imidazoleglycerol-phosphate dehydratase (EC 4.2.1.19). Genes: hisB (FHL05_01145, A0A5P0ZTY4)
  D-erythro-1-(imidazol-4-yl)glycerol 3-phosphate = 3-(imidazol-4-yl)-2-oxopropyl phosphate + H2O [RHEA:11040]
Step 7 of 9: histidinol-phosphate transaminase (EC 2.6.1.9). Genes: hisC (FHL05_01115, A0A5P0ZTW2)
  L-histidinol phosphate + 2-oxoglutarate = 3-(imidazol-4-yl)-2-oxopropyl phosphate + L-glutamate [RHEA:23744]
Step 8 of 9: histidinol-phosphatase (EC 3.1.3.15). Genes: hisJ (FHL05_01165, A0A5P0ZTW8)
  L-histidinol phosphate + H2O = L-histidinol + phosphate [RHEA:14465]
Step 9 of 9: histidinol dehydrogenase (EC 1.1.1.23). Genes: hisD (FHL05_01150, A0A5P0ZU38)
  L-histidinol + 2 NAD(+) + H2O = L-histidine + 2 NADH + 3 H(+) [RHEA:20641]

Not placed at a step:
Other members. Genes: hisZ (FHL05_01160, A0A5P0ZUJ9)
